L-arabinose degradation via L-ribulose in Kroppenstedtia eburnea

Class: Carbohydrate degradation. Proteins placed by automatic annotation (unreviewed entries).

Sub-pathway: D-xylulose 5-phosphate from L-arabinose (bacterial route)
Step 1 of 3: L-arabinose isomerase (EC 5.3.1.4). Genes: araA (SAMN05421790_10434, A0A1N7L9M1)
  beta-L-arabinopyranose = L-ribulose [RHEA:14821]
Step 2 of 3: ribulokinase (EC 2.7.1.16). Genes: araB (SAMN05421790_101108, A0A1N7IME3)
  D-ribulose + ATP = D-ribulose 5-phosphate + ADP + H(+) [RHEA:17601]
  L-ribulose + ATP = L-ribulose 5-phosphate + ADP + H(+) [RHEA:22072]
Step 2 of 3: ribulokinase (EC 2.7.1.16). Genes: araB (SAMN05421790_10435, A0A1N7L9F9)
  L-ribulose + ATP = L-ribulose 5-phosphate + ADP + H(+) [RHEA:22072]
  D-ribulose + ATP = D-ribulose 5-phosphate + ADP + H(+) [RHEA:17601]
